EMBL GEMs Azohydromonas lata NBRC 102462: Fatty acid activation
Organism: Azohydromonas lata NBRC 102462
6 reactions and 4 genes.
The model file names no subsystems; reactions are grouped by the subsystem or pathway that their identifiers have in BiGG, VMH, KEGG or MetaCyc, so a group may be only a fragment of its pathway.

1. Fatty acid  CoA ligase  hexadecanoate (FACOAL160), EC 6.2.1.3
   ATP + Coenzyme A + Hexadecanoate (n-C16:0) → AMP + Palmitoyl-CoA (n-C16:0CoA) + Diphosphate  (cytosol)
   Genes: WP_066338154.1 or WP_066339742.1 or WP_066342482.1 or WP_084267184.1

2. Fatty acid  CoA ligase  hexadecenoate (FACOAL161)
   ATP + Coenzyme A + Hexadecenoate (n-C16:1) → AMP + Hexadecenoyl-CoA (n-C16:1CoA) + Diphosphate  (cytosol)
   Genes: WP_066338154.1 or WP_066339742.1 or WP_066342482.1

3. Fatty acid  CoA ligase  octadecanoate (FACOAL180), EC 6.2.1.3
   ATP + Coenzyme A + Octadecanoate (n-C18:0) → AMP + Diphosphate + Stearoyl-CoA (n-C18:0CoA)  (cytosol)
   Genes: WP_066338154.1

4. Fatty acid  CoA ligase  octadecenoate (FACOAL181)
   ATP + Coenzyme A + Octadecenoate (n-C18:1) → AMP + Octadecenoyl-CoA (n-C18:1CoA) + Diphosphate  (cytosol)
   Genes: WP_066338154.1 or WP_066339742.1 or WP_066342482.1

5. Fatty-acid--CoA ligase (FACOAL200)
   ATP + Coenzyme A + Arachidic acid → AMP + Diphosphate + Arachidyl coenzyme A  (cytosol)
   Genes: WP_066338154.1

6. Fatty-acid--CoA ligase (octanoate) (FACOAL80), EC 6.2.1.3
   ATP + Coenzyme A + Octanoate (n-C8:0) → AMP + Octanoyl-CoA (n-C8:0CoA) + Diphosphate  (cytosol)
   Genes: WP_066338154.1

Genes: WP_066338154.1, WP_066339742.1, WP_066342482.1, WP_084267184.1